MapMan bin: Protein modification > phosphorylation > TKL protein kinase superfamily > protein kinase (LRR-I)
Species: Lactuca sativa
Database: MapMan bin assignment (PLAZA 5.0)
Identifier: 18.4.1.1
Parent bin: Protein modification > phosphorylation > TKL protein kinase superfamily

Genes assigned to this bin (8):
Lsat_1_v5_gn_1_53780, Lsat_1_v5_gn_2_109721, Lsat_1_v5_gn_3_29301, Lsat_1_v5_gn_4_156320, Lsat_1_v5_gn_4_173361, Lsat_1_v5_gn_5_4500, Lsat_1_v5_gn_8_89901, Lsat_1_v5_gn_9_94960
